Organism: Ananas comosus
Source: MapMan bin assignment (PLAZA 5.0)

Genes assigned to this bin (3):
- Aco016793
- Aco021881
- Aco020798

MapMan bin: Protein biosynthesis > organelle machinery > plastidial ribosome > large ribosomal subunit proteome > component psRPL33
Identifier: 17.7.2.1.28
Parent bin: Protein biosynthesis > organelle machinery > plastidial ribosome > large ribosomal subunit proteome
